Organism: Setaria italica
Source: MapMan bin assignment (PLAZA 5.0)

Genes assigned to this bin (1):
- Seita.7G153100

MapMan bin: Coenzyme metabolism > FMN/FAD biosynthesis > lumazine synthase (RibE)
Identifier: 7.10.7
Parent bin: Coenzyme metabolism > FMN/FAD biosynthesis
